Organism: Schleiferilactobacillus perolens DSM 12744. Proteins placed by automatic annotation (unreviewed entries).

Sub-pathway: XMP from xanthine
Step 1 of 1: xanthine phosphoribosyltransferase (EC 2.4.2.22). Genes: xpt (FD09_GL003100, A0A0R1MVS2)
  XMP + diphosphate = xanthine + 5-phospho-alpha-D-ribose 1-diphosphate [RHEA:10800]

Pathway: XMP biosynthesis via salvage pathway (purine metabolism) in Schleiferilactobacillus perolens DSM 12744.
